Organism: Synechocystis PCC 6803, genome GCF_000009725.1 (Cyanobacteriota); 1 of 33 orthologous groups of one pathway present.

- RPL40A, Ribosomal protein L40E (COG1552): SGL_RS02865 (WP_010871401.1, 668 aa)
Not found in this genome: Rpl7Ae (COG1358), RPP1A (COG2058), RPL13 (COG4352), RPL14A (COG2163), RPL15A (COG1632), RPL18A (COG1727), RPL19A (COG2147), RPL20A (COG2157), RPL21A (COG2139), RPL24A (COG2075), RPL30E (COG1911), RPL31A (COG2097), Rpl32e (COG1717), RPL34A (COG2174), Rpl35A (COG2451), RPL43A (COG1997), RPL37A (COG2126), RPL39 (COG2167), RPL42A (COG1631), RPS3A (COG1890), RPS4A (COG1471), RPS6A (COG2125), RPS8A (COG2007), RPS17A (COG1383), RPS19A (COG2238), RPS24A (COG2004), RPS25 (COG4901), RPS26B (COG4830), RPS27ae (COG1998), RPS27A (COG2051), RPS28A (COG2053), RPS30 (COG4919)

Pathway or system: Archaeal ribosomal proteins.
